Organism: Cardamine hirsuta
Source: MapMan bin assignment (PLAZA 5.0)

Genes assigned to this bin (2):
- CARHR209020
- CARHR206510

MapMan bin: Redox homeostasis > thiol-based redox regulation > thioredoxin activities > plastidial thioredoxin (WCRKC)
Identifier: 10.4.3.9
Parent bin: Redox homeostasis > thiol-based redox regulation > thioredoxin activities
